Phosphatidylcholine biosynthesis in Aspergillus transmontanensis

Class: Phospholipid metabolism. Proteins placed by automatic annotation (unreviewed entries).

Member: phosphatidylethanolamine N-methyltransferase (EC 2.1.1.17). Genes: BDV41DRAFT_411255 (A0A5N6WB44)
  a 1,2-diacyl-sn-glycero-3-phosphoethanolamine + S-adenosyl-L-methionine = a 1,2-diacyl-sn-glycero-3-phospho-N-methylethanolamine + S-adenosyl-L-homocysteine + H(+) [RHEA:11164]
Member: phosphatidyl-N-methylethanolamine N-methyltransferase (EC 2.1.1.71). Genes: BDV41DRAFT_569518 (A0A5N6VEJ9)
  a 1,2-diacyl-sn-glycero-3-phospho-N-methylethanolamine + S-adenosyl-L-methionine = a 1,2-diacyl-sn-glycero-3-phospho-N,N-dimethylethanolamine + S-adenosyl-L-homocysteine + H(+) [RHEA:32735]
  a 1,2-diacyl-sn-glycero-3-phospho-N,N-dimethylethanolamine + S-adenosyl-L-methionine = a 1,2-diacyl-sn-glycero-3-phosphocholine + S-adenosyl-L-homocysteine + H(+) [RHEA:32739]
